Organism: Melghirimyces thermohalophilus. Proteins placed by automatic annotation (unreviewed entries).

Member: glucose-6-phosphate isomerase (EC 5.3.1.9). Genes: pgi (SAMN04488112_101238, A0A1G6HTT2)
  alpha-D-glucose 6-phosphate = beta-D-fructose 6-phosphate [RHEA:11816]
Member: triose-phosphate isomerase (EC 5.3.1.1). Genes: tpiA (SAMN04488112_10244, A0A1G6I3Z7)
  D-glyceraldehyde 3-phosphate = dihydroxyacetone phosphate [RHEA:18585]
Member: phosphoenolpyruvate carboxykinase (ATP) (EC 4.1.1.49). Genes: pckA (SAMN04488112_11873, A0A1G6PWF0)
  oxaloacetate + ATP = phosphoenolpyruvate + ADP + CO2 [RHEA:18617]
Member: L-serine ammonia-lyase (EC 4.3.1.17). Genes: SAMN04488112_11314 (A0A1G6NJC2)
  L-serine = pyruvate + NH4(+) [RHEA:19169]

Pathway: gluconeogenesis (carbohydrate biosynthesis) in Melghirimyces thermohalophilus.
